# Fatty acid degradation - Candidatus Nitrosotenuis sp. DW1
KEGG pathway niu00071
Organism: Candidatus Nitrosotenuis sp. DW1 (Prokaryotes > Archaea > Nitrososphaerota > Nitrosotenuis)
Derived from the reference map by orthology, which does not show that the pathway is active here.
Class: Metabolism > Lipid metabolism

Reactions
  3-Oxohexanoyl-CoA <=> Butanoyl-CoA + Acetyl-CoA. Acetyl-CoA + Butanoyl-CoA <=> CoA + 3-Oxohexanoyl-CoA (R01177, EC 2.3.1.9). Catalysed by acetyl-CoA C-acetyltransferase: DSQ19_00805.
  Acetoacetyl-CoA <=> Acetyl-CoA. 2 Acetyl-CoA <=> CoA + Acetoacetyl-CoA (R00238, EC 2.3.1.9). Catalysed by acetyl-CoA C-acetyltransferase: DSQ19_00805.
  Primary alcohol <=> Aldehyde. Primary alcohol + NAD+ <=> Aldehyde + NADH + H+ (R00623, EC 1.1.1.1). Catalysed by alcohol dehydrogenase, propanol-preferring: DSQ19_02655, DSQ19_06765.
